EMBL GEMs Streptomyces xiamenensis 318: Fatty acid activation
Organism: Streptomyces xiamenensis 318
6 reactions and 5 genes.
The model file names no subsystems; reactions are grouped by the subsystem or pathway that their identifiers have in BiGG, VMH, KEGG or MetaCyc, so a group may be only a fragment of its pathway.

- ATP + Coenzyme A + Hexadecanoate (n-C16:0) → AMP + Palmitoyl-CoA (n-C16:0CoA) + Diphosphate in the cytosol. Fatty acid  CoA ligase  hexadecanoate (EC 6.2.1.3), encoded by WP_030725777.1 or SXIM_RS10925 [WP_030736637_1] or WP_046722662.1 or SXIM_RS00960 [WP_046722667_1] or SXIM_RS14535 [WP_046724276_1].
- ATP + Coenzyme A + Hexadecenoate (n-C16:1) → AMP + Hexadecenoyl-CoA (n-C16:1CoA) + Diphosphate in the cytosol. Fatty acid  CoA ligase  hexadecenoate, encoded by WP_046722662.1 or SXIM_RS00960 [WP_046722667_1] or SXIM_RS14535 [WP_046724276_1].
- ATP + Coenzyme A + Octadecanoate (n-C18:0) → AMP + Diphosphate + Stearoyl-CoA (n-C18:0CoA) in the cytosol. Fatty acid  CoA ligase  octadecanoate (EC 6.2.1.3), encoded by SXIM_RS00960 [WP_046722667_1].
- ATP + Coenzyme A + Octadecenoate (n-C18:1) → AMP + Octadecenoyl-CoA (n-C18:1CoA) + Diphosphate in the cytosol. Fatty acid  CoA ligase  octadecenoate, encoded by WP_046722662.1 or SXIM_RS00960 [WP_046722667_1] or SXIM_RS14535 [WP_046724276_1].
- ATP + Coenzyme A + Arachidic acid → AMP + Diphosphate + Arachidyl coenzyme A in the cytosol. Fatty-acid--CoA ligase, encoded by SXIM_RS00960 [WP_046722667_1].
- ATP + Coenzyme A + Octanoate (n-C8:0) → AMP + Octanoyl-CoA (n-C8:0CoA) + Diphosphate in the cytosol. Fatty-acid--CoA ligase (octanoate) (EC 6.2.1.3), encoded by SXIM_RS00960 [WP_046722667_1].